Roseitalea-porphyridii (paromita98/RECONSTRUCTION-OF-GENOME-SCALE-METABOLIC-MODEL): 4-ethylphenol degradation (anaerobic)
Organism: Roseitalea porphyridii
19 reactions.

1. Succinyl-CoA:acetyl-CoA C-acyltransferase, EC 2.3.1.9, 2.3.1.16
   CoA + 3-Oxoadipyl-CoA => Acetyl-CoA + Succinyl-CoA  (cytosol)

2. acetyl-CoA:propanoyl-CoA 2-C-acetyltransferase, EC 2.3.1.9, 2.3.1.16
   Acetyl-CoA + Propionyl-CoA <=> CoA + 2-Methylacetoacetyl-CoA  (cytosol)

3. butanoyl-CoA:acetyl-CoA C-butanoyltransferase, EC 2.3.1.9, 2.3.1.16
   Acetyl-CoA + Butyryl-CoA <=> CoA + 3-Oxohexanoyl-CoA  (cytosol)

4. Octanoyl-CoA:acetyl-CoA C-acyltransferase, EC 2.3.1.9, 2.3.1.16
   Acetyl-CoA + Octanoyl-CoA <=> CoA + 3-Oxodecanoyl-CoA  (cytosol)

5. myristoyl-CoA:acetylCoA C-myristoyltransferase, EC 2.3.1.9, 2.3.1.16
   Acetyl-CoA + Myristoyl-CoA <=> CoA + 3-Oxopalmitoyl-CoA  (cytosol)

6. Decanoyl-CoA:acetyl-CoA C-acyltransferase, EC 2.3.1.9, 2.3.1.16
   Acetyl-CoA + Decanoyl-CoA <=> CoA + 3-Oxododecanoyl-CoA  (cytosol)

7. Hexanoyl-CoA:acetyl-CoA C-acyltransferase, EC 2.3.1.9, 2.3.1.16
   Acetyl-CoA + Hexanoyl-CoA <=> CoA + 3-Oxooctanoyl-CoA  (cytosol)

8. rxn03796, EC 2.3.1.9, 2.3.1.16
   CoA + Benzoyl acetyl-CoA <=> H+ + Acetyl-CoA + Benzoyl-CoA  (cytosol)

9. Acyl-CoA:acetyl-CoA C-acyltransferase, EC 2.3.1.9, 2.3.1.16
   Acetyl-CoA + Acyl-CoA <=> CoA + 3-Oxoacyl-CoA  (cytosol)

10. Lauroyl-CoA:acetyl-CoA C-acyltransferase, EC 2.3.1.9, 2.3.1.16
   Acetyl-CoA + Lauroyl-CoA <=> CoA + 3-Oxotetradecanoyl-CoA  (cytosol)

11. rxn07681, EC 2.3.1.9, 2.3.1.16
   Acetyl-CoA + OPC6-CoA <=> CoA + 3-Oxo-OPC8-CoA  (cytosol)

12. rxn07685, EC 2.3.1.9, 2.3.1.16
   Acetyl-CoA + OPC4-CoA <=> CoA + 3-Oxo-OPC6-CoA  (cytosol)

13. rxn07689, EC 2.3.1.9, 2.3.1.16
   Acetyl-CoA + (+)-7-Isojasmonic acid CoA <=> CoA + 3-Oxo-OPC4-CoA  (cytosol)

14. rxn07727, EC 2.3.1.9, 2.3.1.16
   Acetyl-CoA + (4Z,7Z,10Z,13Z,16Z,19Z)-Docosahexaenoyl-CoA <=> CoA + (6Z,9Z,12Z,15Z,18Z,21Z)-3-Oxotetracosahexa-6,9,12,15,18,21-enoyl-CoA  (cytosol)

15. rxn07743, EC 2.3.1.9, 2.3.1.16
   Acetyl-CoA + (4Z,7Z,10Z,13Z,16Z)-Docosapentaenoyl-CoA <=> CoA + (6Z,9Z,12Z,15Z,18Z)-3-Oxotetracosapenta-6,9,12,15,18-enoyl-CoA  (cytosol)

16. 7-methyl-3-oxo-6-octenoyl-CoA:acetyl-CoA C-acyltransferase, EC 2.3.1.9, 2.3.1.16
   CoA + 7-Methyl-3-oxo-6-octenoyl-CoA <=> Acetyl-CoA + 5-Methylhex-4-enoyl-CoA  (cytosol)

17. 3-methylcrotonyl-CoA:acetyl-CoA C-acyltransferase, EC 2.3.1.9, 2.3.1.16
   CoA + 5-Methyl-3-oxo-4-hexenoyl-CoA <=> H+ + Acetyl-CoA + Dimethylacryloyl-CoA  (cytosol)

18. acetyl-CoA C-acyltransferase, putative / 3-ketoacyl-CoA thiolase, putative, EC 2.3.1.9, 2.3.1.16
   CoA + 3alpha,7alpha-Dihydroxy-5beta-24-oxocholestanoyl-CoA => Propionyl-CoA + Chenodeoxyglycocholoyl-CoA  (cytosol)

19. 3-ketoacyl-CoA thiolase, EC 2.3.1.9, 2.3.1.16
   CoA + 3-Oxostearoyl-CoA => H+ + Acetyl-CoA + Palmitoyl-CoA  (cytosol)